# beta-Alanine metabolism - Methanocaldococcus infernus
KEGG pathway mif00410
Organism: Methanocaldococcus infernus (Prokaryotes > Archaea > Methanobacteriota > Methanocaldococcus)
Projected from a reference pathway through KEGG orthologs, so not all of it need apply to this organism.
Class: Metabolism > Metabolism of other amino acids

Reactions:
  beta-Alanine => D-4'-Phosphopantothenate. ATP + (R)-4-Phosphopantoate + beta-Alanine <=> AMP + Diphosphate + D-4'-Phosphopantothenate (R09379, EC 6.3.2.36). Catalysed by 4-phosphopantoate---beta-alanine ligase: Metin_0068.
  L-Aspartate => beta-Alanine. L-Aspartate <=> beta-Alanine + CO2 (R00489, EC 4.1.1.11). Catalysed by tyrosine decarboxylase / aspartate 1-decarboxylase: Metin_0053.
